Organism: Streptomyces caeruleatus. Proteins placed by automatic annotation (unreviewed entries).

Sub-pathway: 7,8-dihydroneopterin triphosphate from GTP
Step 1 of 1: GTP cyclohydrolase I (EC 3.5.4.16). Genes: AQJ67_09905 (A0A101U6G0), folE (AQJ67_35025, A0A117RKA7), folE (AQJ67_18920, A0A124I9L6)
  GTP + H2O = 7,8-dihydroneopterin 3'-triphosphate + formate + H(+) [RHEA:17473]

Pathway: 7,8-dihydroneopterin triphosphate biosynthesis (cofactor biosynthesis) in Streptomyces caeruleatus.
